1-deoxy-D-xylulose 5-phosphate biosynthesis in Microbacterium mangrovi

Class: Metabolic intermediate biosynthesis. Proteins placed by automatic annotation (unreviewed entries).

Sub-pathway: 1-deoxy-D-xylulose 5-phosphate from D-glyceraldehyde 3-phosphate and pyruvate
Step 1 of 1: 1-deoxy-D-xylulose-5-phosphate synthase (EC 2.2.1.7). Genes: dxs (LK09_11150, A0A0B2A6X4)
  D-glyceraldehyde 3-phosphate + pyruvate + H(+) = 1-deoxy-D-xylulose 5-phosphate + CO2 [RHEA:12605]
